Organism: Lupinus albus
Source: MapMan bin assignment (PLAZA 5.0)

Genes assigned to this bin (8):
Lalb_Chr24g0395291, Lalb_Chr24g0395271, Lalb_Chr01g0004801, Lalb_Chr19g0128291, Lalb_Chr19g0136641, Lalb_Chr19g0128261, Lalb_Chr19g0136631, Lalb_Chr01g0004791

MapMan bin: Cell wall organisation > cutin and suberin > cuticular lipid formation > acyl-reduction pathway > fatty acyl CoA reductase
Identifier: 21.9.1.6.1
Parent bin: Cell wall organisation > cutin and suberin > cuticular lipid formation > acyl-reduction pathway
